MapMan bin: Amino acid metabolism > amino acid racemization > PLP-dependent serine racemase
Species: Allium sativum
Database: MapMan bin assignment (PLAZA 5.0)
Identifier: 4.3.1
Parent bin: Amino acid metabolism > amino acid racemization

Genes assigned to this bin (1):
- Asa2G02933
